Protein lipoylation via exogenous pathway in Oceanodroma tethys

Class: Protein modification. Proteins placed by automatic annotation (unreviewed entries).

Sub-pathway: protein N(6)-(lipoyl)lysine from lipoate
Step 2 of 2: lipoyl amidotransferase (EC 2.3.1.200). Genes: Lipt1 (HYDTET_R05674, A0A7K9LY68)
  N(6)-[(R)-lipoyl]-L-lysyl-[glycine-cleavage complex H protein] + L-lysyl-[lipoyl-carrier protein] = L-lysyl-[glycine-cleavage complex H protein] + N(6)-[(R)-lipoyl]-L-lysyl-[lipoyl-carrier protein] [RHEA:16413]
  (R)-lipoyl-5'-AMP + L-lysyl-[lipoyl-carrier protein] = N(6)-[(R)-lipoyl]-L-lysyl-[lipoyl-carrier protein] + AMP + 2 H(+) [RHEA:20473]
